sjapgem S.japonica carotenoid curated: flavin biosynthesis II (archaea)
Organism: Saccharina japonica
5 reactions and 8 genes.

1. 3,4-dihydroxy-2-butanone-4-phosphate synthase
   D-ribulose 5-phosphate => 1-deoxy-L-glycero-tetrulose 4-phosphate + H+ + formate  (cytosol)
   Genes: SJ17329

2. 6,7-dimethyl-8-ribityllumazine synthase
   1-deoxy-L-glycero-tetrulose 4-phosphate + 5-amino-6-(D-ribitylamino)uracil => 6,7-dimethyl-8-(1-D-ribityl)lumazine + phosphate + 2 H2O + H+  (cytosol)
   Genes: SJ04442

3. riboflavin synthase
   H+ + 2 6,7-dimethyl-8-(1-D-ribityl)lumazine => 5-amino-6-(D-ribitylamino)uracil + riboflavin  (cytosol)
   Genes: SJ11166

4. FMN adenylyltransferase
   ATP + H+ + FMN => diphosphate + FAD  (cytosol)
   Genes: (SJ01107) or (SJ01760) or (SJ00206) or (SJ07922)

5. 2,5-diamino-6-(ribosylamino)-4-(3H)-pyrimidinone 5'-phosphate reductase
   2,5-diamino-6-(5-phospho-D-ribosylamino)pyrimidin-4(3H)-one + H+ + NADH => 2,5-diamino-6-(5-phospho-D-ribitylamino)pyrimidin-4(3H)-one + NAD+  (cytosol)
   Genes: SJ02182